AGORA2 Erysipelothrix rhusiopathiae ATCC 19414: Cell wall biosynthesis
Organism: Erysipelothrix rhusiopathiae ATCC 19414
47 reactions and 14 genes.

reaction | equation | compartment | EC | gene rule | PMID
CDPGLYCGPT: CDP-glycerol polyglycerophosphate glycerophosphotransferase | N-Acetyl-beta-D-mannosaminyl-1,4-N-acetyl-D- glucosaminyldiphosphoundecaprenol + 45 CDPglycerol <-> 45 CMP + 45 proton + Prenol-45n teichoic acid | cytosol | - | unknown gene and HMPREF0357_RS00105 | -
ALAPGPL: D-alanine-polyphosphoribitol ligase | 45 D-alanine + 45 ATP + Prenol-45n teichoic acid -> 45 AMP + 45 Water + 45 Diphosphate + Prenol-45n teichoic acid-alanine substituted | cytosol | - | - | -
TECAAE: Teichoic acid D-alanine substituted export | Peptidoglycan polymer (n-1 subunits) + Prenol-45n teichoic acid-alanine substituted <-> glycerol teichoic acid (n=45), linked, D-ala substituted + Undecaprenyl phosphate | cytosol | - | - | -
ACGAMT: UDP-N-acetylglucosamine:undecaprenylphosphate N-acetylglucosamine -1-phosphate transferase | UDP-N-acetyl-alpha-D-glucosamine(2-) + Undecaprenyl phosphate -> UMP + Undecaprenyl diphospho N-acetyl-glucosamine | cytosol | 2.7.8.33 | - | -
TECA4S: Minor teichoic acid synthesis (n=30) | Water + 30 UDP-N-acetyl-D-galactosamine(2-) + 30 UDPglucose <-> minor teichoic acid (acetylgalactosamine glucose phosphate, n=30) + 30 UDP + 30 UMP | cytosol | - | - | -
PAPPT2: phospho-N-acetylmuramoyl-pentapeptide-transferase (gamma-glutamate) | UDP-N-acetylmuramoyl-L-alanyl-gamma-D-glutamyl-L-lysyl-D-alanyl-D-alanine + Undecaprenyl phosphate -> Undecaprenyl-diphospho-N-acetylmuramoyl-L-alanyl-gamma-D-glutamyl-L-lysyl-D-alanyl-D-alanine + UMP | cytosol | 2.7.8.13 | HMPREF0357_RS00585 | -
UAGPT2: UDP-N-acetylglucosamine-N-acetylmuramyl-(pentapeptide)pyrophosphoryl-undecaprenol N-acetylglucosamine transferase | Undecaprenyl-diphospho-N-acetylmuramoyl-L-alanyl-gamma-D-glutamyl-L-lysyl-D-alanyl-D-alanine + UDP-N-acetyl-alpha-D-glucosamine(2-) -> proton + Undecaprenyl-diphospho-N-acetylmuramoyl-(N-acetylglucosamine)-L-alanyl-gamma-D-glutamyl-L-lysyl-D-alanyl-D-alanine + UDP | cytosol | 2.4.1.227 | HMPREF0357_RS02255 | -
PAPPT3: phospho-N-acetylmuramoyl-pentapeptide-transferase (meso-2,6-diaminopimelate) | Undecaprenyl phosphate + UDP-N-acetylmuramoyl-L-alanyl-D-glutamyl-meso-2,6-diaminopimeloyl-D-alanyl-D-alanine -> Undecaprenyl-diphospho-N-acetylmuramoyl-L-alanyl-D-glutamyl-meso-2,6-diaminopimeloyl-D-alanyl-D-alanine + UMP | cytosol | 2.7.8.13 | HMPREF0357_RS00585 | -
UAGPT3: UDP-N-acetylglucosamine-N-acetylmuramyl-(pentapeptide)pyrophosphoryl-undecaprenol N-acetylglucosamine transferase | UDP-N-acetyl-alpha-D-glucosamine(2-) + Undecaprenyl-diphospho-N-acetylmuramoyl-L-alanyl-D-glutamyl-meso-2,6-diaminopimeloyl-D-alanyl-D-alanine -> proton + Undecaprenyl-diphospho-N-acetylmuramoyl-(N-acetylglucosamine)-L-ala-D-glu-meso-2,6-diaminopimeloyl-D-ala-D-ala + UDP | cytosol | 2.4.1.227 | HMPREF0357_RS02255 | -
PEPGLY: Peptidoglycan subunit synthesis | Peptidoglycan polymer (n-1 subunits) + proton + Undecaprenyl-diphospho-N-acetylmuramoyl-(N-acetylglucosamine)-L-ala-D-glu-meso-2,6-diaminopimeloyl-D-ala-D-ala -> Peptidoglycan polymer (n subunits) + Carbon dioxide + Undecaprenyl diphosphate | cytosol | - | HMPREF0357_RS01000 or HMPREF0357_RS01070 | -
UDCPDP: undecaprenyl-diphosphatase | Water + Undecaprenyl diphosphate -> proton + hydrogenphosphate + Undecaprenyl phosphate | cytosol | 3.6.1.27 | HMPREF0357_RS07475 | -
TECAGE: Teichoic acid glucose substituted export | Peptidoglycan polymer (n-1 subunits) + Prenol-45n teichoic acid-glucose substituted <-> glycerol teichoic acid (n=45), linked, glucose substituted + Undecaprenyl phosphate | cytosol | - | - | -
TECAUE: Teichoic acid unsubstituted export | Peptidoglycan polymer (n-1 subunits) + Prenol-45n teichoic acid <-> glycerol teichoic acid (n=45), linked, unsubstituted + Undecaprenyl phosphate | cytosol | - | - | -
PGPGT: Polyglycerol-phosphate alpha-glucosyltransferase | Prenol-45n teichoic acid + 45 UDPglucose <-> 45 proton + Prenol-45n teichoic acid-glucose substituted + 45 UDP | cytosol | - | - | -
G1PACT: glucosamine-1-phosphate N-acetyltransferase | Acetyl-CoA + D-Glucosamine 1-phosphate -> N-Acetyl-D-glucosamine 1-phosphate + Coenzyme A + proton | cytosol | 2.3.1.157 | HMPREF0357_RS03595 and HMPREF0357_RS03595 | -
HDG3PACT: Hexadecanoyl(palmitoyl)-glycerol-3-phosphate O-acyltransferase | Glycerol 3-phosphate + fa6coa,Iso-C16:0 CoA Isohexadecanoyl-CoA <-> 1-hexadecanoyl-sn-glycerol 3-phosphate + Coenzyme A | cytosol | - | HMPREF0357_RS02385 and unknown gene | -
IHDUDPMG: isoheptadecanoyl-UDP-glucosyltransferase (monoglucosyl) | 1,2-Diisoheptadecanoyl-sn-glycerol + UDPglucose <-> proton + Monoglucosyl-1,2 diisoheptadecanoylglycerol + UDP | cytosol | - | - | -
IHDUDPG: isoheptadecanoyl-UDP-glucosyltransferase (diglucosyl) | Monoglucosyl-1,2 diisoheptadecanoylglycerol + UDPglucose <-> Diglucosyl-1,2 diisoheptadecanoylglycerol + proton + UDP | cytosol | - | - | -
TECA1SI17: isoheptadecanoyl-lipoteichoic acid synthesis (n=24), linked, unsubstituted | 24 CDPglycerol + Diglucosyl-1,2 diisoheptadecanoylglycerol <-> 24 CMP + 24 proton + Isoheptadecanoyllipoteichoic acid (n=24), linked, unsubstituted | cytosol | 2.7.8.12 | HMPREF0357_RS00105 | -
TECA2SI17: Isoheptadecanoyl-lipoteichoic acid synthesis n=24 linked glucose substituted | Isoheptadecanoyllipoteichoic acid (n=24), linked, unsubstituted + 24 UDPglucose <-> 24 proton + Isoheptadecanoyllipoteichoic acid (n=24), linked, glucose substituted + 24 UDP | cytosol | - | - | -
TECA3SI17: Isoheptadecanoyl-lipoteichoic acid synthesis n=24 unlinked D-alanine substituted | 24 D-alanine + 24 ATP + Isoheptadecanoyllipoteichoic acid (n=24), linked, unsubstituted -> 24 AMP + 24 Water + Isoheptadecanoyllipoteichoic acid (n=24), linked, D-alanine substituted + 24 Diphosphate | cytosol | - | - | -
TECA5SI17: isoheptadecanoyl-lipoteichoic acid synthesis (n=24), linked, N-acetylglucosamine substituted | Isoheptadecanoyllipoteichoic acid (n=24), linked, unsubstituted + 24 UDP-N-acetyl-alpha-D-glucosamine(2-) <-> 24 proton + Isoheptadecanoyllipoteichoic acid (n=24), linked, N-acetyl-D-glucosamine + 24 UDP | cytosol | 2.7.8.- | - | -
PGAMT: phosphoglucosamine mutase | D-Glucosamine 1-phosphate <-> D-Glucosamine 6-phosphate | cytosol | 5.4.2.10 | HMPREF0357_RS08240 | -
SGAT: Stearoyl-glycerol-3-phosphate O-acyltransferase | Glycerol 3-phosphate + Stearoyl-CoA (n-C18:0CoA) -> 1-octadecanoyl-sn-glycerol 3-phosphate + Coenzyme A | cytosol | - | unknown gene and HMPREF0357_RS02385 | -
SUDPMGT: Stearoyl-UDP-glucosyltransferase monoglucosyl | 1,2-Diacyl-sn-glycerol (dioctadecanoyl, n-C18:0) + UDPglucose -> proton + Monoglucosyl-1,2 distearoylglycerol + UDP | cytosol | - | - | -
SUDPDGT: Stearoyl-UDP-glucosyltransferase diglucosyl | Monoglucosyl-1,2 distearoylglycerol + UDPglucose -> Diglucosyl-1,2 distearoylglycerol + proton + UDP | cytosol | - | - | -
TECA1S180: stearoyl-lipoteichoic acid synthesis (n=24), linked, unsubstituted | 24 CDPglycerol + Diglucosyl-1,2 distearoylglycerol <-> 24 CMP + 24 proton + Stearoyllipoteichoic acid (n=24), linked, unsubstituted | cytosol | 2.7.8.12 | HMPREF0357_RS00105 | -
TECA2S180: Stearoyl-lipoteichoic acsd synthesis n=24 linked glucose substituted | Stearoyllipoteichoic acid (n=24), linked, unsubstituted + 24 UDPglucose <-> 24 proton + Stearoyllipoteichoic acid (n=24), linked, glucose substituted + 24 UDP | cytosol | - | - | -
TECA3S180: Stearoyl-lipoteichoic acid synthesis n=24 unlinked D-alanine substituted | 24 D-alanine + 24 ATP + Stearoyllipoteichoic acid (n=24), linked, unsubstituted -> 24 AMP + 24 Water + 24 Diphosphate + Stearoyllipoteichoic acid (n=24), linked, D-alanine substituted | cytosol | - | - | -
TECA5S180: stearoyl-lipoteichoic acid synthesis (n=24), linked, N-acetylglucosamine substituted | Stearoyllipoteichoic acid (n=24), linked, unsubstituted + 24 UDP-N-acetyl-alpha-D-glucosamine(2-) <-> 24 proton + Stearoyllipoteichoic acid (n=24), linked, N-acetyl-D-glucosamine + 24 UDP | cytosol | 2.7.8.- | - | -
TDG3PACT: Tetradecanoyl-CoA(myristoyl)-glycerol-3-phosphate O-acyltransferase | Glycerol 3-phosphate + Tetradecanoyl-CoA (n-C14:0CoA) <-> 1-tetradecanoyl-sn-glycerol 3-phosphate + Coenzyme A | cytosol | - | HMPREF0357_RS02385 and unknown gene | -
TECA1S140: myristoyl-lipoteichoic acid synthesis (n=24), linked, unsubstituted | 24 CDPglycerol + Diglucosyl-1,2 dimyristoylglycerol <-> 24 CMP + 24 proton + Myristoyllipoteichoic acid (n=24), linked, unsubstituted | cytosol | 2.7.8.12 | HMPREF0357_RS00105 | -
TECA1S160: palmitoyl-lipoteichoic acid synthesis (n=24), linked, unsubstituted | 24 CDPglycerol + Diglucosyl-1,2 dipalmitoylglycerol <-> 24 CMP + 24 proton + Palmitoyllipoteichoic acid (n=24), linked, unsubstituted | cytosol | 2.7.8.12 | HMPREF0357_RS00105 | -
TECA1SAI15: anteisopentadecanoyl-lipoteichoic acid synthesis (n=24), linked, unsubstituted | 24 CDPglycerol + Diglucosyl-1,2 dianteisopentadecanoylglycerol <-> Anteisopentadecanoyllipoteichoic acid (n=24), linked, unsubstituted + 24 CMP + 24 proton | cytosol | 2.7.8.12 | HMPREF0357_RS00105 | -
TECA1SAI17: anteisoheptadecanoyl-lipoteichoic acid synthesis (n=24), linked, unsubstituted | 24 CDPglycerol + Diglucosyl-1,2 dianteisoheptadecanoylglycerol <-> Anteisoheptadecanoyllipoteichoic acid (n=24), linked, unsubstituted + 24 CMP + 24 proton | cytosol | 2.7.8.12 | HMPREF0357_RS00105 | -
TECA2SAI17: Anteisoheptadecanoyl-lipoteichoic acid synthesis n=24 linked glucose substituted | Anteisoheptadecanoyllipoteichoic acid (n=24), linked, unsubstituted + 24 UDPglucose <-> Anteisoheptadecanoyllipoteichoic acid (n=24), linked, glucose substituted + 24 proton + 24 UDP | cytosol | - | - | -
TECA3SAI17: Anteisoheptadecanoyl-lipoteichoic acid synthesis n=24 unlinked D-alanine substituted | Anteisoheptadecanoyllipoteichoic acid (n=24), linked, unsubstituted + 24 D-alanine + 24 ATP -> Anteisoheptadecanoyllipoteichoic acid (n=24), linked, D-alanine substituted + 24 AMP + 24 Water + 24 Diphosphate | cytosol | - | - | -
TECA5SAI17: anteisoheptadecanoyl-lipoteichoic acid synthesis (n=24), linked, N-acetylglucosamine substituted | Anteisoheptadecanoyllipoteichoic acid (n=24), linked, unsubstituted + 24 UDP-N-acetyl-alpha-D-glucosamine(2-) <-> Anteisoheptadecanoyllipoteichoic acid (n=24), linked, N-acetyl-D-glucosamine + 24 proton + 24 UDP | cytosol | 2.7.8.- | - | -
TECA1SI14: isotetradecanoyl-lipoteichoic acid synthesis (n=24), linked, unsubstituted | 24 CDPglycerol + Diglucosyl-1,2 diisotetradecanoylglycerol <-> 24 CMP + 24 proton + Isotetradecanoyllipoteichoic acid (n=24), linked, unsubstituted | cytosol | 2.7.8.12 | HMPREF0357_RS00105 | -
TECA1SI15: isopentadecanoyl-lipoteichoic acid synthesis (n=24), linked, unsubstituted | 24 CDPglycerol + Diglucosyl-1,2 diisopentadecanoylglycerol <-> 24 CMP + 24 proton + Isopentadecanoyllipoteichoic acid (n=24), linked, unsubstituted | cytosol | 2.7.8.12 | HMPREF0357_RS00105 | -
TECA1SI16: isohexadecanoyl-lipoteichoic acid synthesis (n=24), linked, unsubstituted | 24 CDPglycerol + Diglucosyl-1,2 diisohexadecanoylglycerol <-> 24 CMP + 24 proton + Isohexadecanoyllipoteichoic acid (n=24), linked, unsubstituted | cytosol | 2.7.8.12 | HMPREF0357_RS00105 | -
UAPGR: UDP-N-acetylenolpyruvoylglucosamine reductase | proton + Nicotinamide adenine dinucleotide phosphate - reduced + UDP-N-acetyl-3-O-(1-carboxyvinyl)-D-glucosamine -> Nicotinamide adenine dinucleotide phosphate + UDP-N-acetylmuramate | cytosol | 1.1.1.158 | HMPREF0357_RS00555 | -
UAMAS: UDP-N-acetylmuramoyl-L-alanine synthetase | L-alanine + ATP + UDP-N-acetylmuramate -> ADP + proton + hydrogenphosphate + UDP-N-acetylmuramoyl-L-alanine | cytosol | 6.3.2.8 | HMPREF0357_RS00720 | -
UAMAGS: UDP-N-acetylmuramoyl-L-alanyl-D-glutamate synthetase | ATP + D-Glutamate + UDP-N-acetylmuramoyl-L-alanine -> ADP + proton + hydrogenphosphate + UDP-N-acetylmuramoyl-L-alanyl-D-glutamate | cytosol | 6.3.2.9 | HMPREF0357_RS00590 | -
UAAGDS: UDP-N-acetylmuramoyl-L-alanyl-D-glutamyl-meso-2,6-diaminopimelate synthetase | meso-2,6-Diaminoheptanedioate + ATP + UDP-N-acetylmuramoyl-L-alanyl-D-glutamate -> ADP + proton + hydrogenphosphate + UDP-N-acetylmuramoyl-L-alanyl-D-gamma-glutamyl-meso-2,6-diaminopimelate | cytosol | 6.3.2.13 | HMPREF0357_RS02640 | -
UGMDDS: UDP-N-acetylmuramoyl-L-alanyl-D-glutamyl-meso-2,6-diaminopimeloyl-D-alanyl-D-alanine synthetase | D-Alanyl-D-alanine + ATP + UDP-N-acetylmuramoyl-L-alanyl-D-gamma-glutamyl-meso-2,6-diaminopimelate -> ADP + proton + hydrogenphosphate + UDP-N-acetylmuramoyl-L-alanyl-D-glutamyl-meso-2,6-diaminopimeloyl-D-alanyl-D-alanine | cytosol | 6.3.2.15 | - | -
UDCPDPS: Undecaprenyl diphosphate synthase | Farnesyl diphosphate + 8 Isopentenyl diphosphate -> 8 Diphosphate + Undecaprenyl diphosphate | cytosol | 2.5.1.31 | HMPREF0357_RS00935 | -

Genes: HMPREF0357_RS00105, HMPREF0357_RS03595, HMPREF0357_RS02385, HMPREF0357_RS00585, HMPREF0357_RS01000, HMPREF0357_RS01070, HMPREF0357_RS08240, HMPREF0357_RS02640, HMPREF0357_RS02255, HMPREF0357_RS00590, HMPREF0357_RS00720, HMPREF0357_RS00555, HMPREF0357_RS07475, HMPREF0357_RS00935